A KEGG organism pathway
Organism: Microtus oregoni (creeping vole) (Eukaryotes > Animals > Mammals > Rodents)
Projected from a reference pathway through KEGG orthologs, so not all of it need apply to this organism.

[Interactions and regulation (reference wiring, genes placed by orthology)]
  Cholic acid/Chenodeoxycholate/Taurocholate binds Nr1h4.
  Nr1h4 binds Rxra.
  Nr1h4 induces expression of Nr0b2, Abcb11 and Abcc2.
  Nr0b2 represses expression of 121451936 [CYP7A1], Slco1b3 and Slc10a1.
  Nr1h4 induces expression of 121434725 [ABCB4] and the complex of Slc51a + Slc51b.
  Sct activates Sctr.
  Sctr activates Gnas/121440831 [GNAS].
  Gnas/121440831 [GNAS] activates Adcy1 group (Adcy1, Adcy2, Adcy4, Adcy5, Adcy6, Adcy7, Adcy8, Adcy9, 121439713 [ADCY3], 121439725 [ADCY3]).
  Adcy1 group activates 3',5'-Cyclic AMP.
  3',5'-Cyclic AMP activates Prkacb/Prkaca.
  Prkacb/Prkaca activates Cftr.

[Genes]
  Hmgcr (121455744): 3-hydroxy-3-methylglutaryl-Coenzyme A reductase [K00021; EC 1.1.1.34]
  121451936: cholesterol 7alpha-monooxygenase [K00489; EC 1.14.14.23]
  121452021: acyl-coenzyme A amino acid N-acyltransferase 2-like [K00659; EC 2.3.1.65, 3.1.2.27, 3.1.2.2]
  121446879: glucuronosyltransferase [K00699; EC 2.4.1.17]
  121446881: glucuronosyltransferase [K00699; EC 2.4.1.17]
  121447020: glucuronosyltransferase [K00699; EC 2.4.1.17]
  121447314: glucuronosyltransferase [K00699; EC 2.4.1.17]
  121447552: glucuronosyltransferase [K00699; EC 2.4.1.17]
  121447554: glucuronosyltransferase [K00699; EC 2.4.1.17]
  121447555: glucuronosyltransferase [K00699; EC 2.4.1.17]
  121460674: glucuronosyltransferase [K00699; EC 2.4.1.17]
  121460703: glucuronosyltransferase [K00699; EC 2.4.1.17]
  121460704: glucuronosyltransferase [K00699; EC 2.4.1.17]
  121460705: glucuronosyltransferase [K00699; EC 2.4.1.17]
  121460706: glucuronosyltransferase [K00699; EC 2.4.1.17]
  121460707: glucuronosyltransferase [K00699; EC 2.4.1.17]
  121460722: glucuronosyltransferase [K00699; EC 2.4.1.17]
  121460723: glucuronosyltransferase [K00699; EC 2.4.1.17]
  121460730: glucuronosyltransferase [K00699; EC 2.4.1.17]
  121460734: glucuronosyltransferase [K00699; EC 2.4.1.17]
  121460735: glucuronosyltransferase [K00699; EC 2.4.1.17]
  121460758: glucuronosyltransferase [K00699; EC 2.4.1.17]
  121460764: glucuronosyltransferase [K00699; EC 2.4.1.17]
  121460803: glucuronosyltransferase [K00699; EC 2.4.1.17]
  121460818: glucuronosyltransferase [K00699; EC 2.4.1.17]
  121460879: glucuronosyltransferase [K00699; EC 2.4.1.17]
  121460913: glucuronosyltransferase [K00699; EC 2.4.1.17]
  121435840: epoxide hydrolase 1 [K01253; EC 3.3.2.9]
  121435939: epoxide hydrolase 1-like [K01253; EC 3.3.2.9]
  Fxyd2 (121438397): sodium/potassium-transporting ATPase subunit gamma isoform X1 [K01538]
  Atp1a1 (121438022): sodium/potassium-transporting ATPase subunit alpha-1 [K01539; EC 7.2.2.13]
  Atp1a2 (121442115): sodium/potassium-transporting ATPase subunit alpha-2 [K01539; EC 7.2.2.13]
  121442116: sodium/potassium-transporting ATPase subunit alpha-4 [K01539; EC 7.2.2.13]
  Atp1a3 (121450099): sodium/potassium-transporting ATPase subunit alpha-3 isoform X1 [K01539; EC 7.2.2.13]
  Atp1b4 (121439429): protein ATP1B4 [K01540]
  Atp1b1 (121455045): sodium/potassium-transporting ATPase subunit beta-1 [K01540]
  Atp1b2 (121456732): sodium/potassium-transporting ATPase subunit beta-2 isoform X1 [K01540]
  Atp1b3 (121464359): sodium/potassium-transporting ATPase subunit beta-3 [K01540]
  Prkacb (121451033): cAMP-dependent protein kinase catalytic subunit beta isoform X1 [K04345; EC 2.7.11.11]
  Prkaca (121455756): cAMP-dependent protein kinase catalytic subunit alpha [K04345; EC 2.7.11.11]
  Sctr (121446375): secretin receptor [K04588]
  Gnas (121440830): guanine nucleotide-binding protein G(s) subunit alpha isoforms XLas isoform X1 [K04632]
  121440831: neuroendocrine secretory protein 55-like [K04632]
  121445762: potassium intermediate/small conductance calcium-activated channel subfamily N member 2 [K04943]
  Kcnn2 (121453374): potassium intermediate/small conductance calcium-activated channel subfamily N member 2 [K04943]
  Cftr (121463441): cystic fibrosis transmembrane conductance regulator [K05031; EC 5.6.1.6]
  Slco1b3 (121437867): solute carrier organic anion transporter family, member 1B [K05043]
  Sct (121458081): secretin [K05263]
  121434645: LOW QUALITY PROTEIN: multidrug resistance protein 2-like [K05658; EC 7.6.2.2]
  121434724: ATP-dependent translocase ABCB1 [K05658; EC 7.6.2.2]
  121458758: multidrug resistance protein 2 isoform X1 [K05658; EC 7.6.2.2]
  121458881: ATP-dependent translocase ABCB1-like [K05658; EC 7.6.2.2]
  121434725: phosphatidylcholine translocator ABCB4 [K05659; EC 7.6.2.2]
  Abcb11 (121433288): bile salt export pump [K05664]
  Abcc2 (121454524): ATP-binding cassette, subfamily C (CFTR/MRP), member 2 [K05666]
  Abcc3 (121456421): ATP-binding cassette, subfamily C (CFTR/MRP), member 3 [K05667]
  Abcc4 (121461700): ATP-binding cassette, subfamily C (CFTR/MRP), member 4 [K05673]
  121434341: broad substrate specificity ATP-binding cassette transporter ABCG2 [K05681]
  Abcg5 (121433025): ATP-binding cassette, subfamily G (WHITE), member 5 (sterolin 1) [K05683]
  Abcg8 (121432959): ATP-binding cassette, subfamily G (WHITE), member 8 (sterolin 2) [K05684]
  Slc9a1 (121448105): sodium/hydrogen exchanger 1 [K05742]
  Slc2a1 (121448106): solute carrier family 2, facilitated glucose transporter member 1 [K07299]
  Adcy1 (121459308): adenylate cyclase type 1 [K08041; EC 4.6.1.1]
  Adcy2 (121433645): adenylate cyclase type 2 [K08042; EC 4.6.1.1]
  121439713: adenylate cyclase 3 [K08043; EC 4.6.1.1]
  121439725: adenylate cyclase 3 [K08043; EC 4.6.1.1]
  Adcy4 (121434995): adenylate cyclase type 4 [K08044; EC 4.6.1.1]
  Adcy5 (121461694): adenylate cyclase type 5 [K08045; EC 4.6.1.1]
  Adcy6 (121441427): adenylate cyclase type 6 isoform X1 [K08046; EC 4.6.1.1]
  Adcy7 (121446853): adenylate cyclase type 7 [K08047; EC 4.6.1.1]
  Adcy8 (121461516): adenylate cyclase type 8 isoform X1 [K08048; EC 4.6.1.1]
  Adcy9 (121463621): adenylate cyclase type 9 isoform X1 [K08049; EC 4.6.1.1]
  Slc22a1 (121466473): MFS transporter, OCT family, solute carrier family 22 (organic cation transporter), member 1 [K08198]
  Slc22a7 (121450997): MFS transporter, OCT family, solute carrier family 22 (organic anion transporter), member 7 [K08204]
  Slc22a8 (121454444): MFS transporter, OCT family, solute carrier family 22 (organic anion transporter), member 8 [K08205]
  Rxra (121462656): retinoic acid receptor RXR-alpha isoform X1 [K08524]
  Nr1h4 (121463800): bile acid receptor isoform X1 [K08537]
  Nr0b2 (121448694): nuclear receptor subfamily 0 group B member 2 [K08563]
  Slc27a5 (121449385): solute carrier family 27 (fatty acid transporter), member 5 [K08748; EC 6.2.1.7]
  Aqp1 (121439749): aquaporin-1 [K09864]
  Aqp8 (121457955): aquaporin-8 [K09869]
  Aqp9 (121465936): aquaporin-9 [K09877]
  121449068: sulfotransferase 2A1-like isoform X1 [K11822; EC 2.8.2.14]
  121449462: sulfotransferase 2A1-like [K11822; EC 2.8.2.14]
  121449475: sulfotransferase 2A1-like [K11822; EC 2.8.2.14]
  121449499: sulfotransferase 2A1-like [K11822; EC 2.8.2.14]
  121449521: sulfotransferase 2A1-like [K11822; EC 2.8.2.14]
  121449541: sulfotransferase 2A1-like [K11822; EC 2.8.2.14]
  Slc9a3 (121433707): solute carrier family 9 (sodium/hydrogen exchanger), member 3 [K12040]
  Ldlr (121451746): low-density lipoprotein receptor isoform X1 [K12473]
  Slc4a4 (121460716): solute carrier family 4 (sodium bicarbonate cotransporter), member 4 [K13575]
  Slc4a2 (121439962): solute carrier family 4 (anion exchanger), member 2 [K13855]
  Slc4a5 (121466430): electrogenic sodium bicarbonate cotransporter 4 [K13857]
  Scarb1 (121446471): scavenger receptor class B member 1 isoform X1 [K13885]
  121435717: sodium/glucose cotransporter 1-like [K14158]
  121436431: sodium/glucose cotransporter 1 isoform X1 [K14158]
  121436447: sodium/glucose cotransporter 1-like isoform X1 [K14158]
  121459395: sodium/glucose cotransporter 1-like isoform X1 [K14158]
  121459760: sodium/glucose cotransporter 1-like [K14158]
  Slc10a1 (121452358): solute carrier family 10 (sodium/bile acid cotransporter), member 1 [K14341]
  Slc10a2 (121462445): solute carrier family 10 (sodium/bile acid cotransporter), member 2 [K14342]
  Nceh1 (121452818): neutral cholesterol ester hydrolase 1 [K14349; EC 3.1.1.-]
  Slc51a (121461703): organic solute transporter subunit alpha [K14360]
  Slc51b (121466114): organic solute transporter subunit beta [K14361]
  Ca2 (121432463): carbonic anhydrase 2 [K18245; EC 4.2.1.1]

The pathway described above: Bile secretion - Microtus oregoni (creeping vole)
KEGG pathway morg04976
Class: Organismal Systems > Digestive system
